Organism: Natronobacterium gregoryi SP2. Proteins placed by automatic annotation (unreviewed entries).

Member: pyridoxal 5'-phosphate synthase (glutamine hydrolyzing) (EC 4.3.3.6). Genes: pdxS (Natgr_2130, L0AHM8)
  aldehydo-D-ribose 5-phosphate + D-glyceraldehyde 3-phosphate + L-glutamine = pyridoxal 5'-phosphate + L-glutamate + phosphate + 3 H2O + H(+) [RHEA:31507]
Member: pyridoxal 5'-phosphate synthase (glutamine hydrolyzing) (EC 4.3.3.6); glutaminase (EC 3.5.1.2). Genes: pdxT (Natgr_2022, L0AJI4)
  aldehydo-D-ribose 5-phosphate + D-glyceraldehyde 3-phosphate + L-glutamine = pyridoxal 5'-phosphate + L-glutamate + phosphate + 3 H2O + H(+) [RHEA:31507]
  L-glutamine + H2O = L-glutamate + NH4(+) [RHEA:15889]

Pathway: pyridoxal 5'-phosphate biosynthesis (cofactor biosynthesis) in Natronobacterium gregoryi SP2.
